MapMan bin: Cellular respiration > glycolysis > methylglyoxal degradation > lactoyl-glutathione lyase (GLX1)
Species: Petunia axillaris
Database: MapMan bin assignment (PLAZA 5.0)
Identifier: 2.1.2.1
Parent bin: Cellular respiration > glycolysis > methylglyoxal degradation

Genes assigned to this bin (5):
Peaxi162Scf00147g00614, Peaxi162Scf00161g00057, Peaxi162Scf00539g00613, Peaxi162Scf00665g00141, Peaxi162Scf00682g00012
